Organism: Chryseobacterium taichungense. Proteins placed by automatic annotation (unreviewed entries).

Member: 6-carboxytetrahydropterin synthase (EC 4.1.2.50). Genes: SAMN05421856_101316 (A0A1H7VWZ3)
  7,8-dihydroneopterin 3'-triphosphate + H2O = 6-carboxy-5,6,7,8-tetrahydropterin + triphosphate + acetaldehyde + 2 H(+) [RHEA:27966]
Member: 7-carboxy-7-deazaguanine synthase (EC 4.3.99.3). Genes: queE (SAMN05421856_106162, A0A1H8AZA9)
  6-carboxy-5,6,7,8-tetrahydropterin + H(+) = 7-carboxy-7-carbaguanine + NH4(+) [RHEA:27974]

Pathway: 7-cyano-7-deazaguanine biosynthesis (purine metabolism) in Chryseobacterium taichungense.
